FMN biosynthesis in Cutibacterium granulosum DSM 20700

Class: Cofactor biosynthesis. Proteins placed by automatic annotation (unreviewed entries).

Sub-pathway: FMN from riboflavin (ATP route)
Step 1 of 1: riboflavin kinase (EC 2.7.1.26); FAD synthase (EC 2.7.7.2). Genes: H641_08345 (U1GEW5)
  riboflavin + ATP = FMN + ADP + H(+) [RHEA:14357]
  FMN + ATP + H(+) = FAD + diphosphate [RHEA:17237]
